One subsystem of Gut microbiome atlas model msp_0480, a genome-scale metabolic model of unclassified Lachnospiraceae (metagenomic species pangenome msp_0480): 33 reactions.
The model file names no subsystems; reactions are grouped by the subsystem or pathway that their identifiers have in BiGG, VMH, KEGG or MetaCyc, so a group may be only a fragment of its pathway.

1. serine O-acetyltransferase, EC 2.3.1.30
   Acetyl-CoA + L-Serine -> CoA + O-Acetyl-L-serine  (cytosol)

2. O3-Acetyl-L-serine acetate-lyase (adding hydrogen sulfide), EC 2.5.1.47, 2.5.1.65, 4.2.99.8
   H2S + O-Acetyl-L-serine -> Acetate + H+ + L-Cysteine  (cytosol)

3. O-Acetyl-L-homoserine succinate-lyase (adding cysteine), EC 2.5.1.49, 4.2.99.9
   L-Cysteine + O-Acetyl-L-homoserine <-> Acetate + Cystathionine  (cytosol)

4. L-Cysteine L-homocysteine-lyase (deaminating), EC 4.1.99.1, 4.4.1.1, 4.4.1.8
   H2O + L-Cysteine -> NH3 + Pyruvate + H2S  (cytosol)

5. L-Cystine Lysteine-lyase (deaminating), EC 4.4.1.1, 4.4.1.8
   H2O + L-Cystine <-> NH3 + Pyruvate + Thiocysteine  (cytosol)

6. O-Acetyl-L-homoserine acetate-lyase (adding methanethiol), EC 2.5.1.49, 4.2.99.8, 4.2.99.10
   H2S + O-Acetyl-L-homoserine -> Acetate + H+ + Homocysteine  (cytosol)

7. S-Adenosyl-L-methionine:L-homocysteine S-methyltransferase, EC 2.1.1.10
   S-Adenosyl-L-methionine + Homocysteine -> S-Adenosyl-homocysteine + L-Methionine + H+  (cytosol)

8. S-Adenosyl-L-homocysteine homocysteinylribohydrolase, EC 3.2.2.9
   H2O + S-Adenosyl-homocysteine <-> Adenine + S-Ribosylhomocysteine  (cytosol)

9. 5'-Methylthioadenosine:orthophosphate, EC 2.4.2.28
   Phosphate + H+ + 5-Methylthioadenosine <-> Adenine + methylthioribose-1-phosphate  (cytosol)

10. 5-Methylthio-5-deoxy-D-ribose-1-phosphate ketol-isomerase, EC 5.3.1.23
   methylthioribose-1-phosphate <-> methylthioribulose-1-phosphate  (cytosol)

11. S-Methyl-5-thio-D-ribulose-1-phosphate hydro-lyase, EC 4.2.1.109
   methylthioribulose-1-phosphate -> H2O + 2,3-diketo5-methylthio-1-phosphopentane  (cytosol)

12. 2,3-diketo-5-methylthiopentyl-1-phosphate enolase, EC 3.1.3.77
   2,3-diketo5-methylthio-1-phosphopentane <-> H+ + 2-Hydroxy-3-keto-5-methylthiopentenyl-1-phosphate  (cytosol)

13. 2-hydroxy-3-keto-5-methylthiopentenyl-1-phosphate phophatase, EC 3.1.3.77
   H2O + 2-Hydroxy-3-keto-5-methylthiopentenyl-1-phosphate -> Phosphate + H+ + 1,2-dihydroxy-3-keto-5-methylthiopentene  (cytosol)

14. 1,2-dihydroxy-5-(methylthio)pent-1-en-3-one:oxygen oxidoreductase, EC 1.13.11.54
   O2 + 1,2-dihydroxy-3-keto-5-methylthiopentene -> Formate + H+ + 4-methylthio 2-oxobutyrate  (cytosol)

15. 2-keto-4-methylthiobutyrate transamination, EC 2.6.1.5, 2.6.1.57
   L-Glutamate + 4-methylthio 2-oxobutyrate <-> 2-Oxoglutarate + L-Methionine  (cytosol)

16. L-Cysteine:2-oxoglutarate aminotransferase, EC 2.6.1.3, 2.6.1.1
   2-Oxoglutarate + L-Cysteine <-> L-Glutamate + Mercaptopyruvate  (cytosol)

17. L-Cysteate:2-oxoglutarate aminotransferase, EC 2.6.1.1
   2-Oxoglutarate + L-Cysteate <-> L-Glutamate + 3-Sulfopyruvate  (cytosol)

18. 3-Sulfino-L-alanine:2-oxoglutarate aminotransferase, EC 2.6.1.1
   L-Glutamate + 3-Sulfinopyruvate -> 2-Oxoglutarate + 3-Sulfinoalanine  (cytosol)

19. 3-Mercaptolactate:NAD+ oxidoreductase, EC 1.1.1.27
   NADH + H+ + Mercaptopyruvate -> NAD + 3-Mercaptolactate  (cytosol)

20. ATP:L-methione S-adenosyltransferase, EC 2.5.1.6
   H2O + ATP + L-Methionine <-> Phosphate + PPi + S-Adenosyl-L-methionine  (cytosol)

21. S-Adenosyl-L-methionine carboxy-lyase, EC 4.1.1.50
   S-Adenosyl-L-methionine + H+ -> CO2 + S-Adenosylmethioninamine  (cytosol)

22. S-Adenosylmethioninamine:putrescine 3-aminopropyltransferase, EC 2.5.1.16
   Putrescine + S-Adenosylmethioninamine -> H+ + 5-Methylthioadenosine + Spermidine  (cytosol)

23. S-Adenosyl-L-methionine:DNA (cytosine-5-)-methyltransferase, EC 2.1.1.37
   S-Adenosyl-L-methionine + DNA cytosine -> S-Adenosyl-homocysteine + H+ + DNA 5-methylcytosine  (cytosol)

24. L-Methionine methanethiol-lyase (deaminating), EC 4.4.1.11
   H2O + L-Methionine <-> NH3 + 2-Oxobutyrate + MTTL  (cytosol)

25. 5-Methyltetrahydrofolate:L-homocysteine S-methyltransferase, EC 2.1.1.13, 2.1.1.14
   5-Methyltetrahydrofolate + Homocysteine -> L-Methionine + Tetrahydrofolate  (cytosol)

26. O-Succinyl-L-homoserine succinate-lyase (adding cysteine), EC 2.5.1.48, 4.2.99.9, 2.5.1.-
   H2S + O-Succinyl-L-homoserine -> Succinate + H+ + Homocysteine  (cytosol)

27. L-Serine hydro-lyase (deaminating), EC 4.3.1.17
   L-Serine <-> H2O + Dehydroalanine  (cytosol)

28. Acetyl-CoA:L-homoserine O-acetyltransferase, EC 2.3.1.31
   Acetyl-CoA + L-Homoserine -> CoA + O-Acetyl-L-homoserine  (cytosol)

29. O-Acetyl-L-homoserine acetate-lyase (adding methanethiol), EC 2.5.1.49
   H2S2O3 + O-Acetyl-L-homoserine + trdrd -> Acetate + Sulfite + Homocysteine + trdox  (cytosol)

30. Succinyl-CoA:L-homoserine O-succinyltransferase, EC 2.3.1.46
   Succinyl-CoA + L-Homoserine -> CoA + O-Succinyl-L-homoserine  (cytosol)

31. O-Succinyl-L-homoserine succinate-lyase (adding cysteine), EC 2.5.1.48, 4.2.99.9
   H2O + O-Succinyl-L-homoserine -> NH3 + Succinate + H+ + 2-Oxobutyrate  (cytosol)

32. D-Cysteine sulfide-lyase (deaminating), EC 4.4.1.15
   H2O + D-Cysteine -> NH3 + Pyruvate + H2S  (cytosol)

33. L-cysteate bisulfite-lyase (deaminating), EC 4.4.1.25
   H2O + L-Cysteate -> NH3 + Pyruvate + Sulfite  (cytosol)

Subsystem: Cysteine and methionine metabolism